External stimuli response > temperature > sensing and signalling > temperature sensor protein (PHY-B)
Gossypium hirsutum, MapMan bin assignment (PLAZA 5.0)

Identifier: 26.4.1.2
Parent bin: External stimuli response > temperature > sensing and signalling

Genes assigned to this bin (4):
Gohir.A10G037800, Gohir.A10G172500, Gohir.D10G179000, Gohir.D10G038800
